Pathway: Exopolysaccharide biosynthesis - Coprothermobacter proteolyticus
KEGG pathway cpo00543
Organism: Coprothermobacter proteolyticus (Prokaryotes > Bacteria > Coprothermobacterota > Coprothermobacter)
The steps and any description are KEGG's general ones. This genome's genes are matched to them by orthology.
Class: Metabolism > Glycan biosynthesis and metabolism

## Genes
* COPRO5265_1526: glycosyl transferase [K11936; EC 2.4.1.-]
* COPRO5265_0045: glycosyl transferase [K11936; EC 2.4.1.-]
* COPRO5265_0054: serine acetyltransferase [K00640; EC 2.3.1.30]
